Organism: Rosa chinensis

Inferred computationally, by protein orthology, from the curated rice pathway; names of forms and residue numbers follow that pathway's proteins.

Steps (the source gives no order):

Step 1. isochorismate synthase, plastid stroma
CRSM → isochorismate
Location: plastid stroma
Enzyme or catalyst: LOC112178629, isochorismate synthase activity (EC 5.4.4.2)
Where:
  CRSM = chorismic acid
  isochorismate = isochorismic acid

Step 2. Phenylalanine ammonia-lyase
L-Phe → NH3 + trans-cinnamate
Location: cytosol
Enzyme or catalyst: Homologues of phenylalanine ammonia-lyase (LOC_OS04G43760.1), phenylalanine ammonia-lyase activity (EC 4.3.1.24)
Where:
  L-Phe = L-phenylalanine zwitterion
  trans-cinnamate = trans-cinnamic acid
  Homologues of phenylalanine ammonia-lyase (LOC_OS04G43760.1) = any of LOC112191949, LOC112182368, LOC112179338
Follows, from another pathway: aromatic amino acid transferase
Leads on, in another pathway, to: Trans-cinnamate 4-monooxygenase

Members (4): LOC112178629, LOC112179338, LOC112182368, LOC112191949

Pathway: Salicylate biosynthesis
Plant Reactome R-RCH-1119261; GO: salicylic acid biosynthetic process (GO:0009697)

Part of: Secondary metabolism